TGF-beta receptor signaling
Canis familiaris pathway, WikiPathways WP560
This pathway was inferred from Homo sapiens pathway WP560.gpml (WP560_r142367) with a 100.0% conversion rate.
Classified as: transforming growth factor-beta superfamily mediated signaling pathway; transforming growth factor-beta Smad dependent signaling pathway; signaling pathway

The Transforming growth factor beta (TGFβ) signaling pathway is involved in many cellular processes in both the adult organism and the developing embryo including cell growth, cell differentiation, apoptosis, cellular homeostasis and other cellular functions. In spite of the wide range of cellular processes that the TGFβ signaling pathway regulates, the process is relatively simple. TGFβ superfamily ligands bind to a type II receptor, which recruits and phosphorylates a type I receptor. The type I receptor then phosphorylates receptor-regulated SMADs (R-SMADs) which can now bind the coSMAD SMAD4. R-SMAD/coSMAD complexes accumulate in the nucleus where they act as transcription factors and participate in the regulation of target gene expression. (source: WikiPedia).


Proteins on this pathway have targeted assays available via the CPTAC Assay Portal.

Interactions:
- ITGB6 inhibits LTBP1
- LTBP1 inhibits B9D2 (TGFB1)
- (B9D2 (TGFB1), INHBA) leads to TGFBR2
- (B9D2 (TGFB1), INHBA) leads to TGFBR1
- TGFBR1 binds TGFBR2 (inhibited by (FKBP1A, BAMBI))
- THBS1 inhibits LTBP1
- FST inhibits INHBA
- NOG inhibits BMP4
- (TGFBR1, TGFBR2) binds (SMAD9, SMAD1, SMAD3, SMAD2, SMAD5) (promoted by ZFYVE9)
- (TGFBR1, TGFBR2) modifies (SMAD9, SMAD1, SMAD3, SMAD2, SMAD5) (inhibited by (LEFTY1, LEFTY2 (LEFTY1)); PMID 20621048)
- MIR302A leads to (LEFTY1, LEFTY2 (LEFTY1)) (PMID 20621048)
- ENG binds TGFBR1
- ENG binds TGFBR3
- WNT1 leads to CTNNB1
- CTNNB1 leads to LEF1
- LIF leads to JAK1
- JAK1 leads to STAT3
- TNF leads to MAPK9
- MAPK9 leads to JUN
- JUN leads to FOS
- TFE3 leads to SERPINE1
- IFNG leads to STAT1
- STAT1 leads to SMAD7
- B9D2 (TGFB1) leads to SMAD2
- SMAD2 leads to SMAD6
- SMAD2 leads to SMAD7
- BMP4 leads to SMAD1
- SMAD1 leads to SMAD6
- SMAD1 leads to SMAD7
- TNF leads to NFKB1
- NFKB1 leads to SMAD7
- EGF leads to HRAS
- HRAS leads to MAPK3
- HRAS leads to (TGIF1, SKI, SKIL)
- (TGIF1, SKI, SKIL) inhibits (EP300, CREBBP)

Also drawn, without a connecting line: SPP1; ZEB2; RUNX2; RUNX3; FOXH1; ZNF423

Genes and proteins (54): TGFBR3, ZEB2, TGFB1, SMAD9, JAK1, MAPK9, SMAD1, RUNX2, TGIF1, SKI, SMAD4, BMP4, TNF, FST, FKBP1A, SPP1, WNT1, TGFBR2, THBS1, LIF, NOG, LEF1, ENG, SMAD6, SKIL, ZNF423, MAPK3, RUNX3, TGFBR1, NFKB1, SMAD3, BAMBI, EP300, SERPINE1, INHBA, LTBP1, SMAD2, STAT3, MIR302A, ZFYVE9, IFNG, JUN, SMAD7, FOXH1, HRAS, CTNNB1, FOS, TFE3, EGF, STAT1, CREBBP, SMAD5, ITGB6, LEFTY1

Diagram labels: Ligands; Accessory receptor; Repressors; Rsmads; Co-smads; Cofactors; Co-Smads; Cofactor; R-Smads
Notes on components:
- THBS1: there are 5 types of tsp
References:
- Massague J et al. (2000) TGFbeta signaling in growth control, cancer, and heritable disorders. Cell. PMID 11057902
- Ivey KN et al. (2010) MicroRNAs as regulators of differentiation and cell fate decisions. Cell Stem Cell. PMID 20621048
- Massague J (2000) How cells read TGF-beta signals. Nat Rev Mol Cell Biol. PMID 11252892